Adenosylcobalamin biosynthesis in Laribacter hongkongensis HLHK9

Class: Cofactor biosynthesis. Proteins placed by automatic annotation (unreviewed entries).

Sub-pathway: adenosylcobalamin from cob(II)yrinate a,c-diamide
Step 5 of 7: adenosylcobinamide-phosphate guanylyltransferase (EC 2.7.7.62); adenosylcobinamide kinase (EC 2.7.1.156). Genes: cobU (LHK_03222, C1D6G5)
  adenosylcob(III)inamide phosphate + GTP + H(+) = adenosylcob(III)inamide-GDP + diphosphate [RHEA:22712]
  adenosylcob(III)inamide + GTP = adenosylcob(III)inamide phosphate + GDP + H(+) [RHEA:15765]
  adenosylcob(III)inamide + ATP = adenosylcob(III)inamide phosphate + ADP + H(+) [RHEA:15769]

Not placed at a step:
Other members. Genes: cobD (LHK_02548, C1DBX6)
